FMN biosynthesis in Mesorhizobium sangaii

Class: Cofactor biosynthesis. Proteins placed by automatic annotation (unreviewed entries).

Sub-pathway: FMN from riboflavin (ATP route)
Step 1 of 1: riboflavin kinase (EC 2.7.1.26); FAD synthase (EC 2.7.7.2). Genes: HNQ71_000512 (A0A841P4S3)
  riboflavin + ATP = FMN + ADP + H(+) [RHEA:14357]
  FMN + ATP + H(+) = FAD + diphosphate [RHEA:17237]
